One subsystem of EMBL GEMs Lentzea albidocapillata NRRL B 24057, a genome-scale metabolic model of Lentzea albidocapillata NRRL B 24057: 4 reactions and 5 genes.
The model file names no subsystems; reactions are grouped by the subsystem or pathway that their identifiers have in BiGG, VMH, KEGG or MetaCyc, so a group may be only a fragment of its pathway.

reaction | equation | compartment | EC | gene rule | PMID
FMN reductase  NADPH dependent | FMN + H+ + NADPH -> NADP+ + Flavin mononucleotide reduced | cytosol | - | - | -
Menaquinol oxidase  71 protons | 2 H+ [cytosol] + 0.5 O2 [cytosol] + Menaquinol 7 [cytosol] -> H2O [cytosol] + 2 H+ [extracellular space] + Menaquinone 7 [cytosol] | several | - | WP_030480859.1 and WP_051771255.1 | -
NADH dehydrogenase  Menaquinone 7  no proton | H+ + NADH + Menaquinone 7 -> NAD+ + Menaquinol 7 | cytosol | - | WP_030482054.1 | -
Nitrate reductase | 2 H+ [cytosol] + Nitrate [cytosol] + Menaquinol 7 [cytosol] -> H2O [cytosol] + Nitrite [cytosol] + 2 H+ [extracellular space] + Menaquinone 7 [cytosol] | several | - | WP_030480931.1 and WP_051771268.1 | -

Genes: WP_030480859.1, WP_051771255.1, WP_030482054.1, WP_030480931.1, WP_051771268.1

Subsystem: Membrane bioenergetics